# Taurine and hypotaurine metabolism - Shewanella mangrovisoli
KEGG pathway smay00430
Organism: Shewanella mangrovisoli (Prokaryotes > Bacteria > other Gammaproteobacteria > Shewanella)
The steps and any description are KEGG's general ones. This genome's genes are matched to them by orthology.
Class: Metabolism > Metabolism of other amino acids

[Phosphate acetyltransferase-acetate kinase pathway, acetyl-CoA => acetate (module M00579, complete in this genome)]
1. Acetyl-CoA <=> Acetyl phosphate. Acetyl-CoA + Orthophosphate <=> CoA + Acetyl phosphate (R00230, EC 2.3.1.8). Catalysed by phosphate acetyltransferase: pta (K0H60_08055).
2. Acetyl phosphate <=> Acetate. ATP + Acetate <=> ADP + Acetyl phosphate (R00315, EC 2.7.2.1). Catalysed by acetate kinase: ackA (K0H60_08060).

[Further reactions]
  L-Glutamate => 2-Oxoglutarate. L-Glutamate + NAD+ + H2O <=> 2-Oxoglutarate + Ammonia + NADH + H+ (R00243, EC 1.4.1.2). Catalysed by glutamate dehydrogenase: K0H60_09250.
  Taurine => 5-L-Glutamyl-taurine. (5-L-Glutamyl)-peptide + Taurine <=> Peptide + 5-L-Glutamyl-taurine (R01687, EC 2.3.2.2). Catalysed by gamma-glutamyltranspeptidase / glutathione hydrolase: ggt (K0H60_12545), ggt (K0H60_17615).
  L-Alanine <=> Pyruvate. L-Alanine + NAD+ + H2O <=> Pyruvate + Ammonia + NADH + H+ (R00396, EC 1.4.1.1). Catalysed by alanine dehydrogenase: ald (K0H60_10340).

[Modules complete in this genome]
  Phosphate acetyltransferase-acetate kinase pathway, acetyl-CoA => acetate (M00579)
